Organism: Marinomonas alcarazii. Proteins placed by automatic annotation (unreviewed entries).

Sub-pathway: (R)-pantoate from 3-methyl-2-oxobutanoate
Step 1 of 2: 3-methyl-2-oxobutanoate hydroxymethyltransferase (EC 2.1.2.11). Genes: panB (DFP75_10816, A0A318UUB6)
  (6R)-5,10-methylene-5,6,7,8-tetrahydrofolate + 3-methyl-2-oxobutanoate + H2O = 2-dehydropantoate + (6S)-5,6,7,8-tetrahydrofolate [RHEA:11824]
Step 2 of 2: 2-dehydropantoate 2-reductase (EC 1.1.1.169). Genes: DFP75_101691 (A0A318V767)
  (R)-pantoate + NADP(+) = 2-dehydropantoate + NADPH + H(+) [RHEA:16233]

Sub-pathway: beta-alanine from L-aspartate
Step 1 of 1: aspartate 1-decarboxylase (EC 4.1.1.11). Genes: panD (DFP75_11142, A0A318URP9)
  L-aspartate + H(+) = beta-alanine + CO2 [RHEA:19497]

Sub-pathway: (R)-pantothenate from (R)-pantoate and beta-alanine
Step 1 of 1: pantoate--beta-alanine ligase (AMP-forming) (EC 6.3.2.1). Genes: panC (DFP75_10817, A0A318USX6)
  (R)-pantoate + beta-alanine + ATP = (R)-pantothenate + AMP + diphosphate + H(+) [RHEA:10912]

Pathway: (R)-pantothenate biosynthesis (cofactor biosynthesis) in Marinomonas alcarazii.
